# ORUFI05G12690 targets

Organism: Oryza rufipogon
Source: PlantRegMap
Method: promoter scan with the factor's binding motif, no further support

Genes with the motif in their promoter (600):
ORUFI07G04480, ORUFI07G19260, ORUFI07G17900, ORUFI05G10250, ORUFI10G09110, ORUFI03G38920, ORUFI01G36850, ORUFI01G27410, ORUFI11G03530, ORUFI08G19540, ORUFI11G04740, ORUFI09G18610, ORUFI02G22640, ORUFI01G32310, ORUFI04G12010, ORUFI01G24170, ORUFI02G10320, ORUFI05G16190, ORUFI04G20660, ORUFI08G12380, ORUFI05G10570, ORUFI03G07200, ORUFI02G14000, ORUFI04G18370, ORUFI12G13750,
EPlORUG00000003108, ORUFI02G29640, ORUFI01G38110, ORUFI01G48310, ORUFI11G18620, EPlORUG00000003205, EPlORUG00000003003, ORUFI03G42470, ORUFI09G11800, ORUFI12G04910, ORUFI10G13570, ORUFI04G18870, ORUFI08G02590, ORUFI06G03640, ORUFI01G34790, ORUFI06G11810, ORUFI02G01690, ORUFI03G34340, ORUFI07G01190, ORUFI06G04050, ORUFI07G02990, ORUFI03G43440, ORUFI03G39650, ORUFI09G19500, ORUFI12G07960,
ORUFI06G02020, ORUFI06G18130, ORUFI05G05450, ORUFI01G45890, ORUFI05G11620, ORUFI02G27320, EPlORUG00000000798, ORUFI04G05310, ORUFI02G18470, ORUFI08G05620, ORUFI11G23430, ORUFI07G14240, ORUFI02G09180, ORUFI11G23330, ORUFI06G27440, ORUFI01G14480, ORUFI01G11910, ORUFI12G17280, ORUFI04G01470, ORUFI05G17690, EPlORUG00000001566, ORUFI04G31270, EPlORUG00000002953, ORUFI01G08720, ORUFI03G17290,
ORUFI01G43080, ORUFI01G38340, ORUFI12G18220, ORUFI01G05670, ORUFI06G02390, ORUFI06G00800, ORUFI01G35530, ORUFI01G10550, ORUFI03G18570, ORUFI09G21090, ORUFI05G29470, ORUFI04G04280, ORUFI02G19910, ORUFI03G31410, ORUFI10G20390, ORUFI12G17410, ORUFI02G33480, ORUFI04G11210, ORUFI08G03350, ORUFI01G30050, ORUFI06G04270, EPlORUG00000000179, ORUFI02G04390, ORUFI09G06170, EPlORUG00000002356,
ORUFI05G14450, ORUFI03G30960, ORUFI11G22080, ORUFI11G06900, ORUFI12G00780, ORUFI06G16480, ORUFI01G18550, ORUFI09G17630, ORUFI10G12350, EPlORUG00000000935, ORUFI11G10860, ORUFI08G01150, ORUFI07G15900, ORUFI11G09200, ORUFI04G23490, ORUFI11G14690, ORUFI03G41190, ORUFI01G26110, ORUFI06G13500, ORUFI06G24810, ORUFI12G08160, ORUFI02G11280, ORUFI07G14130, ORUFI10G00260, ORUFI08G25900,
ORUFI12G19600, ORUFI11G16200, ORUFI03G38980, ORUFI10G10110, ORUFI06G29140, ORUFI07G23120, ORUFI05G04690, ORUFI07G16490, ORUFI03G20430, ORUFI11G25330, ORUFI05G02750, ORUFI08G24470, ORUFI06G25550, ORUFI07G02110, ORUFI10G06500, ORUFI07G18910, ORUFI12G20240, ORUFI09G06060, ORUFI09G00060, ORUFI01G05250, ORUFI11G20980, ORUFI01G19810, ORUFI02G13380, ORUFI04G23670, ORUFI02G33860,
ORUFI01G42360, ORUFI02G31560, ORUFI06G23530, ORUFI12G17940, ORUFI12G08560, ORUFI05G02620, ORUFI04G26080, ORUFI10G11610, ORUFI03G27290, ORUFI12G06150, ORUFI05G10320, ORUFI11G11970, ORUFI06G08920, ORUFI02G30550, ORUFI07G28170, EPlORUG00000000902, ORUFI01G06040, ORUFI02G24430, ORUFI10G01100, ORUFI01G29380, ORUFI05G00760, ORUFI10G05780, ORUFI02G29980, ORUFI04G17620, ORUFI11G23340,
ORUFI06G05130, ORUFI05G00650, ORUFI04G26780, ORUFI08G09470, ORUFI02G06580, EPlORUG00000001609, ORUFI01G41120, ORUFI02G07890, ORUFI11G21640, ORUFI08G09960, ORUFI08G11070, ORUFI03G25760, ORUFI10G00580, ORUFI02G39730, ORUFI11G14490, ORUFI08G03860, ORUFI09G04650, ORUFI01G34190, ORUFI08G02330, ORUFI12G16020, ORUFI06G25680, ORUFI11G03580, ORUFI02G24960, ORUFI12G13440, ORUFI07G04810,
ORUFI01G14080, ORUFI05G15240, ORUFI02G04140, ORUFI08G03960, ORUFI02G38620, ORUFI06G01870, ORUFI07G24490, ORUFI10G08740, EPlORUG00000002707, ORUFI06G22670, ORUFI07G14530, ORUFI06G21580, ORUFI05G01650, ORUFI10G18330, ORUFI02G35190, ORUFI01G20680, ORUFI06G30120, ORUFI01G45260, ORUFI12G04000, ORUFI05G15810, ORUFI07G03920, ORUFI08G05990, ORUFI05G00850, ORUFI12G14140, ORUFI03G06540,
ORUFI03G20330, ORUFI10G19750, ORUFI12G02900, EPlORUG00000002599, ORUFI02G21800, ORUFI11G10090, ORUFI08G09650, ORUFI05G05470, ORUFI05G17410, ORUFI03G05450, ORUFI06G24890, EPlORUG00000003139, EPlORUG00000001094, EPlORUG00000000486, ORUFI08G06650, ORUFI05G29300, ORUFI11G02660, EPlORUG00000000677, ORUFI12G18000, ORUFI01G12890, ORUFI12G22300, ORUFI08G05460, ORUFI03G27010, ORUFI09G15300, ORUFI04G02970,
ORUFI02G35890, ORUFI07G14120, ORUFI07G27420, ORUFI04G10520, ORUFI04G03410, ORUFI08G13950, ORUFI03G18010, ORUFI01G23590, ORUFI12G15440, ORUFI11G04400, ORUFI04G14740, ORUFI11G19050, ORUFI08G04040, ORUFI03G06860, ORUFI04G20650, ORUFI01G23300, ORUFI09G05820, ORUFI05G26980, ORUFI11G02570, EPlORUG00000001807, EPlORUG00000002878, ORUFI05G15790, ORUFI02G08370, ORUFI07G04950, EPlORUG00000001276,
ORUFI02G20530, ORUFI04G25090, ORUFI01G40280, ORUFI01G41990, ORUFI04G11040, ORUFI04G19370, ORUFI02G09700, ORUFI11G06630, ORUFI11G17840, ORUFI05G29280, ORUFI12G19000, ORUFI01G47740, ORUFI10G13310, ORUFI02G23220, ORUFI05G28390, ORUFI08G06660, ORUFI02G04590, ORUFI12G08710, ORUFI08G25320, ORUFI02G24460, ORUFI11G14670, EPlORUG00000000602, ORUFI04G08550, ORUFI11G07370, ORUFI02G05150,
ORUFI03G38990, ORUFI01G12700, ORUFI03G27500, ORUFI03G23140, ORUFI02G00670, ORUFI06G01860, ORUFI05G24050, ORUFI03G27920, ORUFI10G00050, ORUFI05G14470, ORUFI03G06840, EPlORUG00000000837, ORUFI08G17040, ORUFI05G07760, ORUFI07G22620, ORUFI01G40200, ORUFI06G02300, ORUFI02G06590, ORUFI11G19900, ORUFI03G39570, ORUFI01G16510, ORUFI04G24160, ORUFI12G17570, ORUFI08G03840, ORUFI09G16050,
ORUFI09G15780, ORUFI04G00270, ORUFI03G39070, ORUFI12G01090, ORUFI06G03460, ORUFI09G10390, ORUFI03G03700, ORUFI08G00090, ORUFI06G24210, ORUFI06G14380, ORUFI11G17560, ORUFI04G16990, ORUFI11G14880, ORUFI04G16370, ORUFI11G09620, EPlORUG00000003080, ORUFI03G32050, ORUFI09G12030, EPlORUG00000001435, ORUFI01G33120, ORUFI03G07490, ORUFI07G25130, ORUFI05G00090, ORUFI01G14670, ORUFI11G21550,
ORUFI11G01480, EPlORUG00000002752, ORUFI02G17030, EPlORUG00000003112, ORUFI03G32780, ORUFI11G03080, ORUFI07G13400, ORUFI05G19170, ORUFI03G35150, ORUFI03G31330, ORUFI10G12710, ORUFI02G09190, ORUFI01G21060, ORUFI07G15050, ORUFI01G30480, ORUFI12G05340, ORUFI03G26300, ORUFI03G02040, ORUFI07G16050, ORUFI09G05970, ORUFI10G14290, ORUFI03G28410, ORUFI11G05240, ORUFI01G43640, ORUFI05G14840,
ORUFI02G39780, ORUFI12G21830, ORUFI06G04690, ORUFI03G41770, ORUFI06G05250, ORUFI09G09120, ORUFI06G20790, ORUFI03G07600, ORUFI01G47550, ORUFI07G23590, ORUFI03G43320, ORUFI04G27060, EPlORUG00000003155, ORUFI09G05150, ORUFI08G16140, ORUFI10G16280, EPlORUG00000000601, ORUFI02G08280, ORUFI03G22080, ORUFI11G19440, ORUFI05G02890, ORUFI08G06700, ORUFI10G15130, ORUFI04G10250, ORUFI02G04530,
ORUFI07G25300, ORUFI02G00850, ORUFI06G07390, ORUFI10G20780, ORUFI06G04810, ORUFI12G18900, ORUFI06G15070, ORUFI10G09420, ORUFI10G00200, EPlORUG00000002808, ORUFI06G12970, ORUFI08G16680, ORUFI08G14670, ORUFI09G11600, ORUFI11G04330, ORUFI09G11480, ORUFI08G25200, ORUFI03G06220, ORUFI10G18030, ORUFI05G13240, ORUFI11G01930, ORUFI10G16700, EPlORUG00000002915, ORUFI01G37480, ORUFI11G24140,
ORUFI12G22480, ORUFI08G14590, ORUFI03G21630, ORUFI04G29550, ORUFI02G30050, ORUFI06G05200, ORUFI05G17930, ORUFI10G20750, ORUFI04G01160, ORUFI02G04850, ORUFI10G03280, ORUFI10G06430, ORUFI03G30230, ORUFI12G06920, ORUFI03G08470, ORUFI12G13770, ORUFI05G20510, ORUFI05G00660, ORUFI10G20070, EPlORUG00000001886, ORUFI05G14580, ORUFI01G17310, ORUFI07G07150, ORUFI03G18410, ORUFI03G25040,
ORUFI08G07530, ORUFI07G04750, ORUFI08G10230, ORUFI09G13320, ORUFI01G07870, ORUFI08G04560, ORUFI02G23440, ORUFI09G07930, ORUFI01G49220, ORUFI12G01050, ORUFI12G22530, ORUFI12G21760, ORUFI03G15990, ORUFI03G16320, ORUFI03G33400, ORUFI06G27430, ORUFI08G24240, ORUFI07G21630, ORUFI11G19200, ORUFI04G00370, ORUFI04G21040, ORUFI02G04260, ORUFI11G12050, ORUFI08G21750, ORUFI11G23530,
ORUFI03G42740, ORUFI06G13220, ORUFI02G34660, ORUFI12G14030, ORUFI12G14150, EPlORUG00000001244, EPlORUG00000000712, ORUFI11G15430, ORUFI10G02040, ORUFI09G20630, ORUFI04G29370, ORUFI04G02520, ORUFI01G15250, ORUFI10G19140, ORUFI11G21900, ORUFI07G24620, EPlORUG00000000823, ORUFI07G23810, ORUFI04G09400, ORUFI02G30540, ORUFI07G24800, ORUFI03G21600, ORUFI11G03630, ORUFI08G06970, ORUFI10G17810,
ORUFI06G05210, ORUFI02G26260, ORUFI06G12620, ORUFI03G38130, ORUFI05G23560, ORUFI08G06490, EPlORUG00000002410, ORUFI12G00560, ORUFI03G28560, ORUFI05G15570, ORUFI03G28450, ORUFI01G03190, ORUFI04G21440, ORUFI02G12990, ORUFI03G01060, ORUFI09G21800, ORUFI01G33420, EPlORUG00000000815, ORUFI08G01660, ORUFI01G38880, ORUFI12G15380, EPlORUG00000002754, ORUFI07G18280, ORUFI05G04550, ORUFI11G20550,
ORUFI10G19160, ORUFI12G17660, ORUFI02G11810, ORUFI02G22150, ORUFI10G19260, ORUFI11G02950, ORUFI10G18520, ORUFI10G12340, ORUFI11G06740, ORUFI05G17180, ORUFI12G01510, ORUFI02G09480, EPlORUG00000001777, ORUFI02G03110, ORUFI03G02150, ORUFI06G12360, ORUFI11G21020, ORUFI03G00490, ORUFI09G10270, ORUFI07G03490, EPlORUG00000003192, ORUFI02G21280, ORUFI07G22130, EPlORUG00000003071, ORUFI03G43070,
ORUFI08G23310, ORUFI05G15450, ORUFI01G22570, ORUFI12G18990, ORUFI12G14460, ORUFI06G04080, ORUFI05G06640, ORUFI05G25260, ORUFI08G14200, ORUFI08G23300, ORUFI05G15740, ORUFI01G24320, ORUFI01G11240, ORUFI06G14510, ORUFI10G05570, ORUFI07G17320, ORUFI12G16220, ORUFI02G11960, ORUFI03G07710, ORUFI05G15510, ORUFI01G21830, ORUFI07G20300, ORUFI06G18390, ORUFI01G46790, ORUFI12G22320,
ORUFI01G32260, ORUFI02G00590, ORUFI08G04160, ORUFI05G07240, ORUFI12G06140, ORUFI01G23390, ORUFI04G26270, ORUFI07G05610, ORUFI05G08080, ORUFI04G20670, ORUFI06G12190, ORUFI11G20670, ORUFI04G27010, EPlORUG00000002782, ORUFI05G09060, ORUFI01G41580, ORUFI07G20560, ORUFI02G23000, ORUFI11G20730, ORUFI06G08650, ORUFI08G08200, ORUFI12G00100, ORUFI01G37600, ORUFI01G40220, ORUFI05G29900
